Pathway: Nucleotide excision repair - Arthrobacter sulfonylureivorans
KEGG pathway asuf03420
Organism: Arthrobacter sulfonylureivorans (Prokaryotes > Bacteria > Actinomycetota > Arthrobacter)
Genes are placed on KEGG's reference pathway by orthology. The organism may not use every step.
Class: Genetic Information Processing > Replication and repair

Nucleotide excision repair (NER) is a mechanism to recognize and repair bulky DNA damage caused by compounds, environmental carcinogens, and exposure to UV-light. In humans hereditary defects in the NER pathway are linked to at least three diseases: xeroderma pigmentosum (XP), Cockayne syndrome (CS), and trichothiodystrophy (TTD). The repair of damaged DNA involves at least 30 polypeptides within two different sub-pathways of NER known as transcription-coupled repair (TCR-NER) and global genome repair (GGR-NER). TCR refers to the expedited repair of lesions located in the actively transcribed strand of genes by RNA polymerase II (RNAP II). In GGR-NER the first step of damage recognition involves XPC-hHR23B complex together with XPE complex (in prokaryotes, uvrAB complex). The following steps of GGR-NER and TCR-NER are similar.

## Genes
* mfd (MNQ99_13435): transcription-repair coupling factor [K03723; EC 5.6.2.4]
* uvrA (MNQ99_11035): excinuclease ABC subunit UvrA [K03701]
* uvrB (MNQ99_11115): excinuclease ABC subunit B [K03702]
* uvrC (MNQ99_11020): excinuclease ABC subunit UvrC [K03703]
* MNQ99_06670: ATP-dependent helicase [K03657; EC 5.6.2.4]
* MNQ99_06685: ATP-dependent DNA helicase UvrD2 [K03657; EC 5.6.2.4]
* pcrA (MNQ99_15670): DNA helicase PcrA [K03657; EC 5.6.2.4]
* polA (MNQ99_11200): DNA polymerase I [K02335; EC 2.7.7.7]
* MNQ99_15775: DEAD/DEAH box helicase [K10843; EC 5.6.2.4]
